L-glutamate biosynthesis via GLT pathway in Heterodermia speciosa

Class: Amino-acid biosynthesis. Proteins placed by automatic annotation (unreviewed entries).

Sub-pathway: L-glutamate from 2-oxoglutarate and L-glutamine (NAD(+) route)
Step 1 of 1: glutamate synthase (NADH) (EC 1.4.1.14). Genes: GLT1 (HETSPECPRED_008696, A0A8H3FWH1)
  2 L-glutamate + NAD(+) = L-glutamine + 2-oxoglutarate + NADH + H(+) [RHEA:13753]
